DNA replication in Chryseobacterium indologenes

Class: Genetic information processing. Proteins placed by automatic annotation (unreviewed entries).

Other members. Genes: AOB46_18060 (A0A0N0ZT50)
